Malonyl-CoA biosynthesis in Deinobacterium chartae

Class: Lipid metabolism. Proteins placed by automatic annotation (unreviewed entries).

Sub-pathway: malonyl-CoA from acetyl-CoA
Step 1 of 1: biotin carboxylase (EC 6.3.4.14). Genes: HNR42_001010 (A0A841HXK7)
  N(6)-biotinyl-L-lysyl-[protein] + hydrogencarbonate + ATP = N(6)-carboxybiotinyl-L-lysyl-[protein] + ADP + phosphate + H(+) [RHEA:13501]
Step 1 of 1: acetyl-CoA carboxytransferase (EC 2.1.3.15). Genes: accA (HNR42_003387, A0A841I2L4), accD (HNR42_003388, A0A841I634)
  N(6)-carboxybiotinyl-L-lysyl-[protein] + acetyl-CoA = N(6)-biotinyl-L-lysyl-[protein] + malonyl-CoA [RHEA:54728]
